Type V secretion system in Winogradskyella PG-2

Genome GCF_000828715.1 (Bacteroidota); 1 of 4 orthologous groups present.

- TamB, Autotransporter translocation and assembly protein TamB (COG2911): WPG_RS16015 (WP_231850213.1, 1470 aa)
Not found in this genome: FhaC (COG2831), Hia (COG5295), EstA (COG5571)
